Organism: Trichosporon asahii var. asahii CBS 8904. Proteins placed by automatic annotation (unreviewed entries).

Sub-pathway: 4-aminobenzoate from chorismate
Step 1 of 2: aminodeoxychorismate synthase (EC 2.6.1.85). Genes: A1Q2_05852 (K1VT72)
  chorismate + L-glutamine = 4-amino-4-deoxychorismate + L-glutamate [RHEA:11672]

Sub-pathway: 7,8-dihydrofolate from 2-amino-4-hydroxy-6-hydroxymethyl-7,8-dihydropteridine diphosphate and 4-aminobenzoate
Step 1 of 2: dihydropteroate synthase (EC 2.5.1.15); 2-amino-4-hydroxy-6-hydroxymethyldihydropteridine diphosphokinase (EC 2.7.6.3). Genes: A1Q2_06015 (K1VG04)
  (7,8-dihydropterin-6-yl)methyl diphosphate + 4-aminobenzoate = 7,8-dihydropteroate + diphosphate [RHEA:19949]
  6-hydroxymethyl-7,8-dihydropterin + ATP = (7,8-dihydropterin-6-yl)methyl diphosphate + AMP + H(+) [RHEA:11412]

Not placed at a step:
Other members. Genes: A1Q2_05009 (K1VN14)

Pathway: tetrahydrofolate biosynthesis (cofactor biosynthesis) in Trichosporon asahii var. asahii CBS 8904.
